Glutamine biosynthesis in Imperialibacter roseus P4T

Genome GCF_032999765.1 (Bacteroidota); 6 of 6 orthologous groups present.

- GdhA, Glutamate dehydrogenase (COG0334; EC 1.4.1.2;EC 1.4.1.4): RT717_RS23965 (WP_317488873.1, 447 aa), RT717_RS25770 (WP_317489209.1, 424 aa), RT717_RS26120 (WP_317489269.1, 366 aa)
- GlnA, Glutamine synthetase (COG0174; EC 6.3.1.2): RT717_RS06105 (WP_317490851.1, 458 aa), RT717_RS16965 (WP_317487575.1, 336 aa)
- GltB1, Glutamate synthase domain 1 (COG0067; EC 1.4.1.13): RT717_RS25435 (WP_317489146.1, 1504 aa)
- GltB2, Glutamate synthase domain 2 (COG0069; EC 1.4.1.13): RT717_RS14275 (WP_317487058.1, 503 aa), RT717_RS25435 (WP_317489146.1, 1504 aa)
- GltB3, Glutamate synthase domain 3 (COG0070; EC 1.4.1.13): RT717_RS25435 (WP_317489146.1, 1504 aa)
- GltD, NADPH-dependent glutamate synthase small chain (COG0493; EC 1.4.1.13): RT717_RS25430 (WP_317489145.1, 489 aa)
